# Multi-process regulation > Rop-GTPase regulatory system > GTPase interactive protein kinase (NCRK)

Organism: Fragaria vesca
Source: MapMan bin assignment (PLAZA 5.0)

Genes assigned to this bin (1):
- FvH4_3g31760

Identifier: 27.4.6
Parent bin: Multi-process regulation > Rop-GTPase regulatory system
